# Cell cycle organisation > DNA replication > preinitiation > MCM replicative DNA helicase complex

Organism: Musa acuminata
Source: MapMan bin assignment (PLAZA 5.0)

Cell cycle organisation > DNA replication > preinitiation > MCM replicative DNA helicase complex > component MCM2 (2):
Ma09_g27520, Ma09_g27530

Cell cycle organisation > DNA replication > preinitiation > MCM replicative DNA helicase complex > component MCM3 (1):
Ma08_g26580

Cell cycle organisation > DNA replication > preinitiation > MCM replicative DNA helicase complex > component MCM4 (1):
Ma01_g16970

Cell cycle organisation > DNA replication > preinitiation > MCM replicative DNA helicase complex > component MCM5 (1):
Ma10_g30700

Cell cycle organisation > DNA replication > preinitiation > MCM replicative DNA helicase complex > component MCM6 (1):
Ma06_g15460

Cell cycle organisation > DNA replication > preinitiation > MCM replicative DNA helicase complex > component MCM7 (1):
Ma02_g04040

Cell cycle organisation > DNA replication > preinitiation > MCM replicative DNA helicase complex > associated component ETG1 (1):
Ma06_g34220

Cell cycle organisation > DNA replication > preinitiation > MCM replicative DNA helicase complex > associated component BICE1 (2):
Ma03_g21760, Ma03_g21860

Identifier: 13.2.1.2
Parent bin: Cell cycle organisation > DNA replication > preinitiation
Child terms with annotated genes: Cell cycle organisation > DNA replication > preinitiation > MCM replicative DNA helicase complex > component MCM2 (2); Cell cycle organisation > DNA replication > preinitiation > MCM replicative DNA helicase complex > component MCM3 (1); Cell cycle organisation > DNA replication > preinitiation > MCM replicative DNA helicase complex > component MCM4 (1); Cell cycle organisation > DNA replication > preinitiation > MCM replicative DNA helicase complex > component MCM5 (1); Cell cycle organisation > DNA replication > preinitiation > MCM replicative DNA helicase complex > component MCM6 (1); Cell cycle organisation > DNA replication > preinitiation > MCM replicative DNA helicase complex > component MCM7 (1); Cell cycle organisation > DNA replication > preinitiation > MCM replicative DNA helicase complex > associated component ETG1 (1); Cell cycle organisation > DNA replication > preinitiation > MCM replicative DNA helicase complex > associated component BICE1 (2)
